A KEGG organism pathway
Organism: Mangrovimonas sp. YM274 (Prokaryotes > Bacteria > Bacteroidota > Mangrovimonas)
Projected from a reference pathway through KEGG orthologs, so not all of it need apply to this organism.

## Reactions
- L-Glutamate => L-Glutamyl 5-phosphate. ATP + L-Glutamate <=> ADP + L-Glutamyl 5-phosphate (R00239, EC 2.7.2.11). Catalysed by glutamate 5-kinase: proB (RBH95_14885).
- L-Glutamyl 5-phosphate => L-Glutamate 5-semialdehyde. L-Glutamate 5-semialdehyde + Orthophosphate + NADP+ <=> L-Glutamyl 5-phosphate + NADPH + H+ (R03313, EC 1.2.1.41). Catalysed by glutamate-5-semialdehyde dehydrogenase: RBH95_14890.

The pathway described above: Carbapenem biosynthesis - Mangrovimonas sp. YM274
KEGG pathway mang00332
Class: Metabolism > Biosynthesis of other secondary metabolites

Carbapenems are broad-spectrum beta-lactam antibiotics, which are often considered as the antibiotics of last resort. A naturally occurring carbapenem, thienamycin, was first discovered in Streptomyces cattleya. This diagram shows how a simple carbapenem, carbapenem-3-carboxylate, is synthesized from malonyl-CoA and pyrroline-5-carboxylate. For structurally complex carbapenems, such as thienamycin, olivanic acid, epi-thienamycin and carbapenems of the OA-6129 group, uncertainty remains about the mechanism and timing for the inversion of the C-5 carbapenam bridgehead, the desaturation of the C-2/C-3 bond and the attachment of the C-2 and C-6 side chains.
